Carbohydrate-active enzymes of one genome, by CAZy family (locus or protein name [GenBank protein]).
Glycoside Hydrolases (GH) in 27 proteins; GlycosylTransferases (GT) in 15 proteins; Polysaccharide Lyases (PL) in 3 proteins; Carbohydrate Esterases (CE) in 2 proteins; Carbohydrate-Binding Modules (CBM) in 5 proteins

GH1
  JAN99_07795 (LacG) [QQA64017.1]
  JAN99_06760 [QQA63829.1]
  JAN99_02820 [QQA64729.1]
  JAN99_04000 [QQA64945.1]
GH2
  JAN99_02860 [QQA64737.1]
GH13
  JAN99_08020 [QQA64060.1]
  JAN99_08540 (TreC) [QQA64157.1]
GH13+CBM20
  JAN99_04095 (AmyA) [QQA64964.1]
GH18
  JAN99_01935 [QQA64568.1]
GH23
  JAN99_01210 [QQA64435.1]
  JAN99_04745 [QQA63452.1]
GH25
  JAN99_06655 [QQA63808.1]
GH32
  JAN99_01925 [QQA64566.1]
GH38
  JAN99_02800 [QQA64725.1]
GH73
  JAN99_02105 [QQA64602.1]
  JAN99_05865 [QQA63653.1]
  JAN99_03520 [QQA64861.1]
  JAN99_05860 [QQA63652.1]
GH77
  JAN99_04140 (MalQ) [QQA64973.1]
GH84
  JAN99_02815 [QQA64728.1]
GH88
  JAN99_06555 [QQA63788.1]
GH125
  JAN99_02805 [QQA64726.1]
GHnc
  JAN99_08955 [QQA64232.1]
  JAN99_01965 [QQA64574.1]
  JAN99_08260 [QQA64103.1]
GT2
  JAN99_06140 [QQA63708.1]
  JAN99_06155 [QQA63711.1]
  JAN99_06125 [QQA63705.1]
  JAN99_06965 [QQA63868.1]
  JAN99_08995 (HasA) [QQA64240.1]
GT4
  JAN99_06160 [QQA63712.1]
  JAN99_06940 [QQA63863.1]
  JAN99_06935 [QQA63862.1]
GT28
  JAN99_03110 [QQA64783.1]
GT35
  JAN99_04145 (GlgP) [QQA64974.1]
GT51
  JAN99_08405 [QQA64132.1]
  JAN99_02560 [QQA64690.1]
  JAN99_00630 [QQA64325.1]
GT81
  JAN99_06825 [QQA63841.1]
GT119
  JAN99_06625 [QQA63802.1]
PL8
  JAN99_05420 (HylA) [QQA63574.1]
PL12
  JAN99_06575 [QQA63792.1]
PL16
  JAN99_03495 (HylP) [QQA64856.1]
CE4
  JAN99_03795 [QQA64910.1]
CE9
  JAN99_02400 (NagA) [QQA64659.1]
CBM34+GH13
  JAN99_04090 [QQA64963.1]
CBM41+CBM41+CBM48+GH13
  JAN99_08015 [QQA64059.1]
CBM50
  JAN99_07125 [QQA63895.1]

The entry described above is Streptococcus pyogenes emm9ST603.